Dimethylallyl diphosphate biosynthesis in Proteus myxofaciens ATCC 19692

Class: Isoprenoid biosynthesis. Proteins placed by automatic annotation (unreviewed entries).

Sub-pathway: dimethylallyl diphosphate from (2E)-4-hydroxy-3-methylbutenyl diphosphate
Step 1 of 1: 4-hydroxy-3-methylbut-2-enyl diphosphate reductase (EC 1.17.7.4). Genes: ispH (M983_2252, A0A198FM11)
  dimethylallyl diphosphate + 2 oxidized [2Fe-2S]-[ferredoxin] + H2O = (2E)-4-hydroxy-3-methylbut-2-enyl diphosphate + 2 reduced [2Fe-2S]-[ferredoxin] + 2 H(+) [RHEA:24825]
  isopentenyl diphosphate + 2 oxidized [2Fe-2S]-[ferredoxin] + H2O = (2E)-4-hydroxy-3-methylbut-2-enyl diphosphate + 2 reduced [2Fe-2S]-[ferredoxin] + 2 H(+) [RHEA:24488]

Sub-pathway: dimethylallyl diphosphate from isopentenyl diphosphate
Step 1 of 1: isopentenyl-diphosphate Delta-isomerase (EC 5.3.3.2). Genes: idi (M983_1379, A0A198G5P2)
  isopentenyl diphosphate = dimethylallyl diphosphate [RHEA:23284]
